EMBL GEMs Roseovarius mucosus SMR3: Membrane Metabolism
Organism: Roseovarius mucosus SMR3
11 reactions and 3 genes.
The model file names no subsystems; reactions are grouped by the subsystem or pathway that their identifiers have in BiGG, VMH, KEGG or MetaCyc, so a group may be only a fragment of its pathway.

1. FASm220
   3 H+ + (S)-Methylmalonyl-CoA + 2 NADPH + Arachidic acid => CO2 + CoA + H2O + 2 NADP+ + Methyl behenic acid  (cytosol)
   Genes: WP_081506215.1

2. FASm240
   3 H+ + (S)-Methylmalonyl-CoA + 2 NADPH + Methyl behenic acid => CO2 + CoA + H2O + 2 NADP+ + Dimethyl lignoceric acid  (cytosol)
   Genes: WP_081506215.1

3. FASm260
   3 H+ + (S)-Methylmalonyl-CoA + 2 NADPH + Dimethyl lignoceric acid => CO2 + CoA + H2O + 2 NADP+ + Tri-methyl hexacosanoate  (cytosol)
   Genes: WP_081506215.1

4. FASm280
   3 H+ + (S)-Methylmalonyl-CoA + 2 NADPH + Tri-methyl hexacosanoate => CO2 + CoA + H2O + 2 NADP+ + Tetra-methyl octacosanoate  (cytosol)
   Genes: WP_081506215.1

5. PDIMAS
   2 H+ + 2 Tetra-methyl octacosanoate + Phthiocerol A => 2 H2O + Phthiocerol dimycocerosate A (Mtb)  (cytosol)
   Genes: WP_081507281.1

6. GGLUCT2
   5 L Glutamyl L alanine => L-Alanine + 5-Oxoproline  (cytosol)

7. ARACHTA
   Acyl carrier protein + Arachidyl coenzyme A <=> CoA + Eicosanoyl-ACP (n-C20:0)  (cytosol)

8. PREPTHS
   14 H+ + 2 Malonyl-CoA + 2 (S)-Methylmalonyl-CoA + 10 NADPH + Eicosanoyl-ACP (n-C20:0) => 2 CO2 + 4 CoA + 5 H2O + 10 NADP+ + Phthiocerol precursor bound ACP  (cytosol)
   Genes: WP_081506215.1 and WP_081507586.1

9. PREPHACPH
   H2O + Phthiocerol precursor bound ACP => Acyl carrier protein + H+ + Phthiocerol precursor  (cytosol)

10. PHTHDLS
   H+ + Phthiocerol precursor => CO2 + Phthiodolone  (cytosol)

11. PHTHS
   S-Adenosyl-L-methionine + NADPH + Phthiodolone => S-Adenosyl-L-homocysteine + NADP+ + Phthiocerol A  (cytosol)